EMBL GEMs Alysiella crassa DSM 2578: Alanine and Aspartate Metabolism
Organism: Alysiella crassa DSM 2578
6 reactions and 5 genes.
The model file names no subsystems; reactions are grouped by the subsystem or pathway that their identifiers have in BiGG, VMH, KEGG or MetaCyc, so a group may be only a fragment of its pathway.

1. Alanine racemase, EC 5.1.1.1
   L-Alanine <=> D-Alanine  (cytosol)
   Genes: WP_034294822.1

2. D-Amino acid dehydrogenase, EC 1.4.99.1
   D-Alanine + FAD + H2O => FADH2 + Ammonium + Pyruvate  (cytosol)
   Genes: WP_034292523.1

3. Aspartate semialdehyde dehydrogenase  irreversible, EC 1.2.1.11
   4-Phospho-L-aspartate + H+ + NADPH => L-Aspartate 4-semialdehyde + NADP+ + Phosphate  (cytosol)
   Genes: WP_034294345.1

4. L-asparaginase, EC 3.5.1.38
   L-Asparagine + H2O => L-Aspartate + Ammonium  (cytosol)
   Genes: WP_034295477.1

5. Aspartate transaminase, EC 2.6.1.1
   2-Oxoglutarate + L-Aspartate <=> L-Glutamate + Oxaloacetate  (cytosol)
   Genes: WP_034296217.1

6. L-asparaginase, EC 3.5.1.38
   L-Asparagine + H2O => L-Aspartate + Ammonium  (periplasm)
   Genes: WP_034295477.1